L-alanine degradation via transaminase pathway in Sporisorium graminicola

Class: Amino-acid degradation. Proteins placed by automatic annotation (unreviewed entries).

Other members. Genes: EX895_001177 (A0A4U7KZ88)
